Organism: Arabidopsis thaliana
Source: MapMan bin assignment (PLAZA 5.0)

Genes assigned to this bin (1):
- AT3G16010 (Pentatricopeptide repeat (PPR-like) superfamily protein)

MapMan bin: RNA processing > organelle machinery > pre-mRNA splicing > mitochondrial RNA splicing > group-II intron splicing > splicing factor (MISF68)
Identifier: 16.11.4.2.1.11
Parent bin: RNA processing > organelle machinery > pre-mRNA splicing > mitochondrial RNA splicing > group-II intron splicing
